Organism: Eucalyptus grandis
Source: MapMan bin assignment (MapMan 3, Phytozome 201)

Genes assigned to this bin (19):
EUGRSUZ_B01248, EUGRSUZ_F02010, EUGRSUZ_L03015, LOC104414954, LOC104418437, LOC104418463, LOC104422200, LOC104424281, LOC104425507, LOC104425785, LOC104426622, LOC104432990, LOC104433603, LOC104436269, LOC104445722, LOC104448157, LOC104449902, LOC104450242, XM_030642500.1

MapMan bin: mitochondrial electron transport / ATP synthesis > NADH-DH > localisation not clear
Identifier: 9.1.2
Parent bin: mitochondrial electron transport / ATP synthesis > NADH-DH
